A KEGG organism pathway
Organism: Streptomyces coelicolor (Prokaryotes > Bacteria > Actinomycetota > Streptomyces)
Projected from a reference pathway through KEGG orthologs, so not all of it need apply to this organism.

Reaction sequence 1 (genes listed for only part of it)
Step 1: Sulfur-carrier protein => Adenylyl-[sulfur-carrier protein]. Reaction R07459. No gene is listed for this step.
Step 2: Adenylyl-[sulfur-carrier protein] => Thiocarboxy-[sulfur-carrier protein]. Reaction R07461. No gene is listed for this step.
Step 3: New starting compound: Glycine => Iminoglycine. Glycine + Oxygen <=> Iminoglycine + Hydrogen peroxide (R07463, EC 1.4.3.19). Catalysed by glycine oxidase: SC6E10.01 (SCO2107).
Step 4: 1-Deoxy-D-xylulose 5-phosphate + Iminoglycine + Thiocarboxy-[sulfur-carrier protein] => 2-[(2R,5Z)-2-Carboxy-4-methylthiazol-5(2H)-ylidene]ethyl phosphate. 1-Deoxy-D-xylulose 5-phosphate + Iminoglycine + Thiocarboxy-[sulfur-carrier protein] <=> 2-[(2R,5Z)-2-Carboxy-4-methylthiazol-5(2H)-ylidene]ethyl phosphate + Sulfur-carrier protein + 2 H2O (R10247, EC 2.8.1.10). Catalysed by thiazole synthase: thiG (SCO2109).
Step 5: 2-[(2R,5Z)-2-Carboxy-4-methylthiazol-5(2H)-ylidene]ethyl phosphate => 2-(2-Carboxy-4-methylthiazol-5-yl)ethyl phosphate. Reaction R09977. No gene is listed for this step.
Step 6: New starting compound: Aminoimidazole ribotide => 4-Amino-2-methyl-5-(phosphooxymethyl)pyrimidine. Aminoimidazole ribotide + S-Adenosyl-L-methionine <=> 4-Amino-2-methyl-5-(phosphooxymethyl)pyrimidine + 5'-Deoxyadenosine + L-Methionine + Formate + CO (R03472, EC 4.1.99.17). Catalysed by phosphomethylpyrimidine synthase: thiC (SCO3928).
Step 7: 4-Amino-2-methyl-5-(phosphooxymethyl)pyrimidine => 4-Amino-5-hydroxymethyl-2-methylpyrimidine diphosphate. ATP + 4-Amino-2-methyl-5-(phosphooxymethyl)pyrimidine <=> ADP + 4-Amino-5-hydroxymethyl-2-methylpyrimidine diphosphate (R04509, EC 2.7.4.7). Catalysed by hydroxymethylpyrimidine/phosphomethylpyrimidine kinase: SC7A1.07 (SCO5563).
Step 8: 4-Amino-5-hydroxymethyl-2-methylpyrimidine diphosphate + 2-(2-Carboxy-4-methylthiazol-5-yl)ethyl phosphate => Thiamin monophosphate. 4-Amino-5-hydroxymethyl-2-methylpyrimidine diphosphate + 2-(2-Carboxy-4-methylthiazol-5-yl)ethyl phosphate <=> Thiamin monophosphate + Diphosphate + CO2 (R10712, EC 2.5.1.3). Catalysed by thiamine-phosphate pyrophosphorylase: SC4A10.37c (SCO2104).
Step 9: Thiamin monophosphate => Thiamin diphosphate. ATP + Thiamin monophosphate <=> ADP + Thiamin diphosphate (R00617, EC 2.7.4.16). Catalysed by thiamine-monophosphate kinase: SC7A1.06 (SCO5562).

Reaction sequence 2 (genes listed for only part of it)
Step 1: 5-(2-Hydroxyethyl)-4-methylthiazole => 4-Methyl-5-(2-phosphooxyethyl)thiazole. Reaction R04448. No gene is listed for this step.
Step 2: New starting compound: 4-Amino-5-hydroxymethyl-2-methylpyrimidine => 4-Amino-2-methyl-5-(phosphooxymethyl)pyrimidine. ATP + 4-Amino-5-hydroxymethyl-2-methylpyrimidine <=> ADP + 4-Amino-2-methyl-5-(phosphooxymethyl)pyrimidine (R03471, EC 2.7.1.49). Catalysed by hydroxymethylpyrimidine/phosphomethylpyrimidine kinase: SC7A1.07.
Step 3: 4-Amino-2-methyl-5-(phosphooxymethyl)pyrimidine => 4-Amino-5-hydroxymethyl-2-methylpyrimidine diphosphate. Reaction R04509 (SC7A1.07), as in step 7 of reaction sequence 1.
Step 4: 4-Amino-5-hydroxymethyl-2-methylpyrimidine diphosphate + 4-Methyl-5-(2-phosphooxyethyl)thiazole => Thiamin monophosphate. 4-Amino-5-hydroxymethyl-2-methylpyrimidine diphosphate + 4-Methyl-5-(2-phosphooxyethyl)thiazole <=> Diphosphate + Thiamin monophosphate (R03223, EC 2.5.1.3). Catalysed by thiamine-phosphate pyrophosphorylase: SC4A10.37c.

Further reactions
Thiamin monophosphate => Thiamine. Thiamin monophosphate + H2O <=> Thiamine + Orthophosphate (R02135, EC 3.1.3.100). Catalysed by ribosome biogenesis GTPase / thiamine phosphate phosphatase: SC7E4.08c (SCO5211), SC1A9.13 (SCO6149).
Thiamin diphosphate => Thiamin monophosphate. Thiamin diphosphate + H2O <=> Thiamin monophosphate + Orthophosphate (R00615, EC 3.6.1.-). Catalysed by ribosome biogenesis GTPase / thiamine phosphate phosphatase: SC7E4.08c, SC1A9.13.
Thiamin diphosphate => Thiamin triphosphate. Thiamin diphosphate + ADP <=> Thiamin triphosphate + AMP (R11319, EC 2.7.4.3). Catalysed by adenylate kinase: SCD31.48 (SCO4723).
D-Glyceraldehyde 3-phosphate + Pyruvate => 1-Deoxy-D-xylulose 5-phosphate. Pyruvate + D-Glyceraldehyde 3-phosphate <=> 1-Deoxy-D-xylulose 5-phosphate + CO2 (R05636, EC 2.2.1.7). Catalysed by 1-deoxy-D-xylulose-5-phosphate synthase: SC7B7.10 (SCO6013), SC6A5.17 (SCO6768).
[Enzyme]-cysteine + L-Cysteine => [Enzyme]-S-sulfanylcysteine. [Enzyme]-cysteine + L-Cysteine <=> [Enzyme]-S-sulfanylcysteine + L-Alanine (R07460, EC 2.8.1.7). Catalysed by cysteine desulfurase: SC6G10.30 (SCO2157), SC2A11.20 (SCO5486).

Name of this pathway: Thiamine metabolism - Streptomyces coelicolor
KEGG pathway sco00730
Class: Metabolism > Metabolism of cofactors and vitamins
